L-isoleucine biosynthesis in Scardovia inopinata F0304

Class: Amino-acid biosynthesis. Proteins placed by automatic annotation (unreviewed entries).

Sub-pathway: L-isoleucine from 2-oxobutanoate
Step 4 of 4: branched-chain-amino-acid transaminase (EC 2.6.1.42). Genes: HMPREF9020_01392 (W5IH59)
  L-valine + 2-oxoglutarate = 3-methyl-2-oxobutanoate + L-glutamate [RHEA:24813]
  L-leucine + 2-oxoglutarate = 4-methyl-2-oxopentanoate + L-glutamate [RHEA:18321]
  L-isoleucine + 2-oxoglutarate = (S)-3-methyl-2-oxopentanoate + L-glutamate [RHEA:24801]
